mexiletine pharmacodynamics pathway
Sus scrofa, Rat Genome Database Pathway Ontology annotations

The pathway of mexiletine-target interaction and of the biochemical or physiological responses to drug. The drug is a non-selective voltage-gated sodium channel blocker  antiarrhythmic agent. Genetic variations can cause differences in the response of the organism to the drug.

Identifier: PW:0002339
Parent terms: is a mexiletine drug pathway
Evidence codes: ISO sequence orthology

Genes annotated directly: ISO from SMPDB (60):
- ABCC8 (ATP binding cassette subfamily C member 8)
- SNTA1 (syntrophin alpha 1)
- CACNA1G (calcium voltage-gated channel subunit alpha1 G)
- CACNA2D2 (calcium voltage-gated channel auxiliary subunit alpha2delta 2)
- TPM1 (tropomyosin 1)
- HCN4 (hyperpolarization activated cyclic nucleotide gated potassium channel 4)
- ATP1B1 (ATPase Na+/K+ transporting subunit beta 1)
- RYR2 (ryanodine receptor 2)
- KCNJ11 (potassium inwardly rectifying channel subfamily J member 11)
- TNNT2 (troponin T2, cardiac type)
- MYLK (myosin light chain kinase)
- KCND3 (potassium voltage-gated channel subfamily D member 3)
- KCNJ4 (potassium inwardly rectifying channel subfamily J member 4)
- CHRM2 (cholinergic receptor muscarinic 2)
- TPM2 (tropomyosin 2)
- KCNJ8 (potassium inwardly rectifying channel subfamily J member 8)
- ATP1A3 (ATPase Na+/K+ transporting subunit alpha 3)
- SNTB2 (syntrophin beta 2)
- KCNJ3 (potassium inwardly rectifying channel subfamily J member 3)
- AGTR1 (angiotensin II receptor type 1)
- KCNJ2 (potassium inwardly rectifying channel subfamily J member 2)
- KCNK1 (potassium two pore domain channel subfamily K member 1)
- KCNA5 (potassium voltage-gated channel subfamily A member 5)
- KCNE1 (potassium voltage-gated channel subfamily E regulatory subunit 1)
- CALM1 (calmodulin 1)
- ATP1B2 (ATPase Na+/K+ transporting subunit beta 2)
- ALG10 (ALG10 alpha-1,2-glucosyltransferase)
- ATP2A2 (ATPase sarcoplasmic/endoplasmic reticulum Ca2+ transporting 2)
- SLC8A1 (solute carrier family 8 member A1)
- PRKAR1A (protein kinase cAMP-dependent type I regulatory subunit alpha)
- ADRB1 (adrenoceptor beta 1)
- DLG1 (discs large MAGUK scaffold protein 1)
- KCNQ1 (potassium voltage-gated channel subfamily Q member 1)
- PLN (phospholamban)
- TNNI1 (troponin I1, slow skeletal type)
- ATP1A1 (ATPase Na+/K+ transporting subunit alpha 1)
- PLCB1 (phospholipase C beta 1)
- KCNH2 (potassium voltage-gated channel subfamily H member 2)
- ABCC9 (ATP binding cassette subfamily C member 9)
- KCNE2 (potassium voltage-gated channel subfamily E regulatory subunit 2)
- ATP1B3 (ATPase Na+/K+ transporting subunit beta 3)
- TNNT1 (troponin T1, slow skeletal type)
- SNTB1 (syntrophin beta 1)
- ATP1A2 (ATPase Na+/K+ transporting subunit alpha 2)
- TNNC2 (troponin C2, fast skeletal type)
- CACNA1H (calcium voltage-gated channel subunit alpha1 H)
- PRKACA (protein kinase cAMP-activated catalytic subunit alpha)
- TNNC1 (troponin C1, slow skeletal and cardiac type)
- TNNT3 (troponin T3, fast skeletal type)
- ATP1A4 (ATPase Na+/K+ transporting subunit alpha 4)
- TNNI3 (troponin I3, cardiac type)
- CACNA1C (calcium voltage-gated channel subunit alpha1 C)
- KCNIP2 (potassium voltage-gated channel interacting protein 2)
- KCNJ5 (potassium inwardly rectifying channel subfamily J member 5)
- ITPR1 (inositol 1,4,5-trisphosphate receptor type 1)
- FXYD2 (FXYD domain containing ion transport regulator 2)
- TNNI2 (troponin I2, fast skeletal type)
- ATP1B4 (ATPase Na+/K+ transporting family member beta 4)
- SCN5A (sodium voltage-gated channel alpha subunit 5)
- CACNB1 (calcium voltage-gated channel auxiliary subunit beta 1)
